A KEGG organism pathway
Organism: Grimontia hollisae (Prokaryotes > Bacteria > other Gammaproteobacteria > Grimontia)
The steps and any description are KEGG's general ones. This genome's genes are matched to them by orthology.

Interactions and regulation (reference wiring, genes placed by orthology)
* AL542_13035 [iscS] activates AL542_01790 [TST].
* AL542_13035 [iscS] activates AL542_09515 [tusA].
* AL542_09515 [tusA] activates AL542_08205 [tusD].
* AL542_08205 [tusD] activates AL542_08200 [tusC] and AL542_15465 [tusE].
* AL542_15465 [tusE] activates mnmA by binding.
* AL542_14450 [moaD] binds moeB.
* AL542_14450 [moaD] activates AL542_14455 [MOCS2B].
* AL542_13035 [iscS] activates moeB.
* dsrH activates AL542_08200 [tusC].
* AL542_13035 [iscS] activates AL542_13200 [thiI].
* AL542_13200 [thiI] binds AL542_09960 [thiF].
* thiS activates AL542_09960 [thiF].

Genes
* AL542_13035: IscS subfamily cysteine desulfurase [K04487; EC 2.8.1.7]
* AL542_01790: 3-mercaptopyruvate sulfurtransferase [K01011; EC 2.8.1.1, 2.8.1.2]
* AL542_09515: sulfurtransferase TusA [K04085; EC 2.8.1.-]
* dsrH (AL542_08195): sulfurtransferase complex subunit TusB [K07237]
* AL542_08200: sulfurtransferase TusC [K07236]
* AL542_08205: sulfurtransferase TusD [K07235; EC 2.8.1.-]
* AL542_15465: sulfurtransferase TusE [K11179; EC 2.8.1.-]
* mnmA (AL542_14505): tRNA 2-thiouridine(34) synthase MnmA [K00566; EC 2.8.1.13]
* AL542_14455: molybdopterin synthase catalytic subunit MoaE [K03635; EC 2.8.1.12]
* AL542_14435: GTP 3',8-cyclase MoaA [K03639; EC 4.1.99.22]
* AL542_14450: molybdopterin synthase sulfur carrier subunit [K03636]
* moeB (AL542_17965): molybdopterin-synthase adenylyltransferase MoeB [K21029; EC 2.7.7.80]
* moaC (AL542_14445): cyclic pyranopterin monophosphate synthase MoaC [K03637; EC 4.6.1.17]
* moaB (AL542_14440): molybdenum cofactor biosynthesis protein B [K03638; EC 2.7.7.75]
* AL542_13200: tRNA 4-thiouridine(8) synthase ThiI [K03151; EC 2.8.1.4]
* thiS (AL542_09965): thiamine biosynthesis protein ThiS [K03154]
* AL542_09960: HesA/MoeB/ThiF family protein [K03148; EC 2.7.7.73]

This pathway is Sulfur relay system - Grimontia hollisae.
KEGG pathway gho04122
Class: Genetic Information Processing > Folding, sorting and degradation
